Secondary metabolism > terpenoids > carotenoid biosynthesis > xanthophylls > violaxanthin de-epoxidase (VDE)
Arabidopsis thaliana, MapMan bin assignment (MapMan store resource 532)

Identifier: 9.1.6.2.2
Parent bin: Secondary metabolism > terpenoids > carotenoid biosynthesis > xanthophylls

Genes assigned to this bin (1):
- NPQ1 (non-photochemical quenching 1)
